Organism: Actinidia chinensis
Source: MapMan bin assignment (PLAZA 5.0)

Genes assigned to this bin (2):
- Actinidia40079
- Actinidia04469

MapMan bin: Cell cycle organisation > organelle division > mitochondrion and peroxisome division > PEX11-repression factor (FHA3)
Identifier: 13.6.2.6
Parent bin: Cell cycle organisation > organelle division > mitochondrion and peroxisome division
